Organism: Musa acuminata
Source: MapMan bin assignment (PLAZA 5.0)

Genes assigned to this bin (1):
- Ma10_g09740

MapMan bin: Nucleotide metabolism > purines > catabolism > ureidoglycolate amidohydrolase
Identifier: 6.1.5.10
Parent bin: Nucleotide metabolism > purines > catabolism
